Coenzyme A biosynthesis in Klebsiella pneumoniae subsp. pneumoniae HS11286

Class: Cofactor biosynthesis. Proteins placed by automatic annotation (unreviewed entries).

Sub-pathway: CoA from (R)-pantothenate
Step 1 of 5: pantothenate kinase (EC 2.7.1.33). Genes: coaA (KPHS_01930, A0A0H3GKI2)
  (R)-pantothenate + ATP = (R)-4'-phosphopantothenate + ADP + H(+) [RHEA:16373]
Step 3 of 5: phosphopantothenoylcysteine decarboxylase (EC 4.1.1.36); phosphopantothenate--cysteine ligase (CTP) (EC 6.3.2.5). Genes: coaBC (KPHS_51420, A0A0H3GUS9)
  N-[(R)-4-phosphopantothenoyl]-L-cysteine + H(+) = (R)-4'-phosphopantetheine + CO2 [RHEA:16793]
  (R)-4'-phosphopantothenate + L-cysteine + CTP = N-[(R)-4-phosphopantothenoyl]-L-cysteine + CMP + diphosphate + H(+) [RHEA:19397]
Step 4 of 5: pantetheine-phosphate adenylyltransferase (EC 2.7.7.3). Genes: coaD (KPHS_51370, A0A0H3GUS5)
  (R)-4'-phosphopantetheine + ATP + H(+) = 3'-dephospho-CoA + diphosphate [RHEA:19801]
Step 5 of 5: dephospho-CoA kinase (EC 2.7.1.24). Genes: coaE (KPHS_08240, A0A0H3GNA4)
  3'-dephospho-CoA + ATP = ADP + CoA + H(+) [RHEA:18245]
